L-lysine biosynthesis via DAP pathway in Chondromyces crocatus

Class: Amino-acid biosynthesis. Proteins placed by automatic annotation (unreviewed entries).

Sub-pathway: (S)-tetrahydrodipicolinate from L-aspartate
Step 1 of 4: aspartate kinase (EC 2.7.2.4). Genes: CMC5_017680 (A0A0K1E9S5), CMC5_024890 (A0A0K1ECN4), CMC5_061620 (A0A0K1EM10)
  L-aspartate + ATP = 4-phospho-L-aspartate + ADP [RHEA:23776]
Step 2 of 4: aspartate-semialdehyde dehydrogenase (EC 1.2.1.11). Genes: asd (CMC5_042870, A0A0K1EH12)
  L-aspartate 4-semialdehyde + phosphate + NADP(+) = 4-phospho-L-aspartate + NADPH + H(+) [RHEA:24284]
Step 3 of 4: 4-hydroxy-tetrahydrodipicolinate synthase (EC 4.3.3.7). Genes: dapA (CMC5_003310, A0A0K1E6A7)
  L-aspartate 4-semialdehyde + pyruvate = (2S,4S)-4-hydroxy-2,3,4,5-tetrahydrodipicolinate + H2O + H(+) [RHEA:34171]
Step 4 of 4: 4-hydroxy-tetrahydrodipicolinate reductase (EC 1.17.1.8). Genes: dapB (CMC5_003300, A0A0K1E5R5)
  (S)-2,3,4,5-tetrahydrodipicolinate + NADP(+) + H2O = (2S,4S)-4-hydroxy-2,3,4,5-tetrahydrodipicolinate + NADPH + H(+) [RHEA:35331]
  (S)-2,3,4,5-tetrahydrodipicolinate + NAD(+) + H2O = (2S,4S)-4-hydroxy-2,3,4,5-tetrahydrodipicolinate + NADH + H(+) [RHEA:35323]

Sub-pathway: DL-2,6-diaminopimelate from LL-2,6-diaminopimelate
Step 1 of 1: diaminopimelate epimerase (EC 5.1.1.7). Genes: dapF (CMC5_005300, A0A0K1E6T8)
  (2S,6S)-2,6-diaminopimelate = meso-2,6-diaminopimelate [RHEA:15393]

Sub-pathway: L-lysine from DL-2,6-diaminopimelate
Step 1 of 1: diaminopimelate decarboxylase (EC 4.1.1.20). Genes: lysA (CMC5_037950, A0A0K1EFK5)
  meso-2,6-diaminopimelate + H(+) = L-lysine + CO2 [RHEA:15101]
